# M569_10340 targets

Organism: Genlisea aurea
Source: PlantRegMap
Method: promoter scan with the factor's binding motif, no further support

Genes with the motif in their promoter (197):
M569_01001, M569_04657, M569_01473, M569_09543, M569_11415, M569_08032, M569_03860, M569_11081, M569_09172, M569_13777, M569_09174, M569_03481, M569_15129, M569_17521, M569_11102, M569_16384, M569_13959, M569_08674, M569_02054, M569_16827, M569_01300, M569_07002, M569_07783, M569_04168, M569_17301,
M569_12019, M569_17242, M569_17604, M569_15350, M569_04631, M569_12704, M569_17616, M569_12884, M569_06636, M569_10354, M569_16230, M569_12195, M569_15725, M569_01927, M569_08457, M569_02563, M569_03949, M569_14124, M569_15125, M569_12851, M569_17401, M569_04338, M569_14957, M569_15624, M569_13406,
M569_09722, M569_08121, M569_13454, M569_16412, M569_12804, M569_06834, M569_00083, M569_12792, M569_08238, M569_12137, M569_02396, M569_17456, M569_08377, M569_05604, M569_14370, M569_02997, M569_05738, M569_06168, M569_10561, M569_16002, M569_01922, M569_06881, M569_02580, M569_13024, M569_08157,
M569_08237, M569_11770, M569_15134, M569_12944, M569_12360, M569_08240, M569_12242, M569_00928, M569_05334, M569_09604, M569_01230, M569_10240, M569_16670, M569_15019, M569_00817, M569_07744, M569_03909, M569_05710, M569_16486, M569_12784, M569_01237, M569_03948, M569_11135, M569_15969, M569_16126,
M569_04084, M569_02908, M569_01116, M569_14303, M569_14479, M569_15433, M569_02419, M569_07715, M569_03355, M569_07591, M569_08409, M569_04434, M569_00312, M569_03228, M569_11206, M569_14554, M569_06201, M569_00998, M569_15406, M569_02985, M569_03559, M569_08331, M569_07439, M569_15451, M569_05954,
M569_09723, M569_02421, M569_07716, M569_16903, M569_01717, M569_17241, M569_12245, M569_05179, M569_06680, M569_01882, M569_07524, M569_15625, M569_14478, M569_15123, M569_05021, M569_01836, M569_13905, M569_10184, M569_03308, M569_15721, M569_05366, M569_07196, M569_10277, M569_08857, M569_16164,
M569_08291, M569_07485, M569_07323, M569_17057, M569_05963, M569_04782, M569_08714, M569_01580, M569_13595, M569_17617, M569_11892, M569_02901, M569_06113, M569_12027, M569_06645, M569_01657, M569_09594, M569_15551, M569_05740, M569_07018, M569_04261, M569_02631, M569_14735, M569_16902, M569_10975,
M569_08884, M569_00476, M569_02610, M569_10276, M569_16406, M569_06502, M569_06726, M569_16261, M569_07638, M569_13605, M569_12837, M569_15252, M569_05958, M569_04250, M569_12883, M569_01596, M569_15786, M569_09818, M569_04197, M569_13601, M569_15347, M569_02053
